# Redox homeostasis > thiol-based redox regulation > thioredoxin reductase activities > NADPH-dependent thioredoxin reductase

Organism: Beta vulgaris
Source: MapMan bin assignment (PLAZA 5.0)

Genes assigned to this bin (1):
- EL10Ac3g07103

Identifier: 10.4.1.1
Parent bin: Redox homeostasis > thiol-based redox regulation > thioredoxin reductase activities
